Sulfur metabolism - Clostridium tyrobutyricum
KEGG pathway ctyk00920
Organism: Clostridium tyrobutyricum (Prokaryotes > Bacteria > Clostridia > Clostridium)
Genes are placed on KEGG's reference pathway by orthology. The organism may not use every step.
Class: Metabolism > Energy metabolism

Sulfur is an essential element for life and the metabolism of organic sulfur compounds plays an important role in the global sulfur cycle. Sulfur occurs in various oxidation states ranging from +6 in sulfate to -2 in sulfide (H2S). Sulfate reduction can occur in both an energy consuming assimilatory pathway and an energy producing dissimilatory pathway. The assimilatory pathway, which is found in a wide range of organisms, produces reduced sulfur compounds for the biosynthesis of S-containing amino acids and does not lead to direct excretion of sulfide. In the dissimilatory pathway, which is restricted to obligatory anaerobic bacterial and archaeal lineages, sulfate (or sulfur) is the terminal electron acceptor of the respiratory chain producing large quantities of inorganic sulfide. Both pathways start from the activation of sulfate by reaction with ATP to form adenylyl sulfate (APS). In the assimilatory pathway APS is converted to 3'-phosphoadenylyl sulfate (PAPS) and then reduced to sulfite, and sulfite is further reduced to sulfide by the assimilatory sulfite reductase. In the dissimilatory pathway APS is directly reduced to sulfite, and sulfite is further reduced to sulfide by the dissimilatory sulfite reductase. The capacity for oxidation of sulfur is quite widespread among bacteria and archaea, comprising phototrophs and chemolithoautotrophs. The SOX (sulfur-oxidation) system is a well-known sulfur oxidation pathway and is found in both photosynthetic and non-photosynthetic sulfur-oxidizing bacteria. Green sulfur bacteria and purple sulfur bacteria carry out anoxygenic photosynthesis with reduced sulfur compounds such as sulfide and elemental sulfur, as well as thiosulfate (in some species with the SOX system), as the electron donor for photoautotrophic growth. In some chemolithoautotrophic sulfur oxidizers (such as Thiobacillus denitrificans), it has been suggested that dissimilatory sulfur reduction enzymes operate in the reverse direction, forming a sulfur oxidation pathway from sulfite to APS and then to sulfate.

## Cysteine biosynthesis, serine => cysteine (module M00021, complete in this genome)
(1) L-Serine => O-Acetyl-L-serine. L-Serine + Acetyl-CoA <=> O-Acetyl-L-serine + CoA (R00586, EC 2.3.1.30). Catalysed by serine O-acetyltransferase: cysE (CTK_C02100).
(2) O-Acetyl-L-serine + Hydrogen sulfide => L-Cysteine. O-Acetyl-L-serine + Hydrogen sulfide <=> L-Cysteine + Acetate (R00897, EC 2.5.1.47). Catalysed by cysteine synthase: cysK (CTK_C02090), mccA (CTK_C15190).

## Assimilatory sulfate reduction, sulfate => H2S (module M00176, partly present)
(1) Sulfate <=> Adenylyl sulfate. ATP + Sulfate <=> Diphosphate + Adenylyl sulfate (R00529, EC 2.7.7.4). Catalysed by bifunctional enzyme CysN/CysC: cysN (CTK_C12920); sulfate adenylyltransferase subunit 2: cysD (CTK_C12910).
(2) Adenylyl sulfate => 3'-Phosphoadenylyl sulfate. ATP + Adenylyl sulfate <=> ADP + 3'-Phosphoadenylyl sulfate (R00509, EC 2.7.1.25). Catalysed by adenylylsulfate kinase: CTK_C12850; bifunctional enzyme CysN/CysC: cysN.
(3) 3'-Phosphoadenylyl sulfate => Sulfite. Reaction R02021. No gene is listed for this step.
(4) Sulfite <=> Hydrogen sulfide. Hydrogen sulfide + 3 NADP+ + 3 H2O <=> Sulfite + 3 NADPH + 3 H+ (R00858, EC 1.8.1.2). Catalysed by anaerobic sulfite reductase subunit C: asrC (CTK_C05900); anaerobic sulfite reductase subunit A: asrA (CTK_C05880); anaerobic sulfite reductase subunit B: asrB (CTK_C05890). Alternatively: Hydrogen sulfide + 6 Oxidized ferredoxin + 3 H2O <=> Sulfite + 6 Reduced ferredoxin + 6 H+ (R00859, EC 1.8.7.1). Catalysed by sulfite reductase (ferredoxin): sir (CTK_C28180).

## Further reactions
* Adenylyl sulfate <=> Sulfite. AMP + Sulfite + FAD <=> Adenylyl sulfate + FADH2 (R08553, EC 1.8.99.2). Catalysed by adenylylsulfate reductase, subunit A: CTK_C12860; adenylylsulfate reductase, subunit B: CTK_C12870.
* 3'-Phosphoadenylyl sulfate => Adenylyl sulfate. 3'-Phosphoadenylyl sulfate + H2O <=> Adenylyl sulfate + Orthophosphate (R00508, EC 3.1.3.7). Catalysed by bifunctional oligoribonuclease and PAP phosphatase NrnA: CTK_C17770.
* Sulfite <=> Hydrogen sulfide. Sulfite + 3 NADH + 3 H+ <=> Hydrogen sulfide + 3 NAD+ + 3 H2O (R10146). Catalysed by anaerobic sulfite reductase subunit C: asrC; anaerobic sulfite reductase subunit A: asrA; anaerobic sulfite reductase subunit B: asrB.
* L-Homoserine => O-Succinyl-L-homoserine. Succinyl-CoA + L-Homoserine <=> CoA + O-Succinyl-L-homoserine (R01777, EC 2.3.1.46). Catalysed by homoserine O-succinyltransferase/O-acetyltransferase: metA (CTK_C06640), metA (CTK_C09190).

## Other genes on the map
* CTK_C15920: sulfate-binding protein [K23163]
* cysT (CTK_C15910): sulfate transport system permease protein [K02046]
* cysW (CTK_C15900): sulfate transport system permease protein [K02047]
* cysA (CTK_C15890): sulfate/thiosulfate import ATP-binding protein [K02045; EC 7.3.2.3]
* tauA (CTK_C16110): taurine transport system substrate-binding protein [K15551]
* CTK_C16860: taurine ABC transporter substrate-binding protein [K15551]
* tauC (CTK_C16120): taurine transport system permease protein [K15552]
* CTK_C16870: taurine ABC transporter permease [K15552]
* tauB (CTK_C16100): taurine transport system ATP-binding protein [K10831; EC 7.6.2.7]
* CTK_C16850: taurine ABC transporter ATP-binding protein [K10831; EC 7.6.2.7]
* CTK_C15970: ABC transporter, substrate-binding protein, aliphatic sulfonates family [K15553]
* CTK_C16000: ABC transporter, substrate-binding protein, aliphatic sulfonates family [K15553]
* CTK_C04140: aliphatic sulfonates-binding protein [K15553]
* CTK_C14860: ABC transporter substrate-binding protein [K15553]
* CTK_C12880: sulfate ABC transporter substrate-binding protein [K15553]
* CTK_C15960: ABC-type nitrate/sulfonate/bicarbonate transport system, permease component [K15554]
* CTK_C04120: aliphatic sulfonates ABC transporter permease protein SsuC [K15554]
* CTK_C14850: ABC transporter permease [K15554]
* CTK_C12900: sulfate ABC transporter permease [K15554]
* CTK_C15950: ABC-type nitrate/sulfonate/bicarbonate transport system, ATPase component [K15555; EC 7.6.2.14]
* CTK_C04130: aliphatic sulfonates import ATP-binding protein SsuB [K15555; EC 7.6.2.14]
* CTK_C14840: ABC transporter ATPase [K15555; EC 7.6.2.14]
* CTK_C12890: sulfate ABC transporter ATPase [K15555; EC 7.6.2.14]

## Modules complete in this genome
* Cysteine biosynthesis, serine => cysteine (M00021)
